RNA processing > RNA modification > rRNA/tRNA methylation > TRM9-TRM112 tRNA uridine-methyltransferase complex > TRM9 component
Arabidopsis thaliana, MapMan bin assignment (Mercator4 X4, Ensembl Plants 39)

Identifier: 16.7.7.9.1
Parent bin: RNA processing > RNA modification > rRNA/tRNA methylation > TRM9-TRM112 tRNA uridine-methyltransferase complex

Genes assigned to this bin (1):
- AT1G36310 (S-adenosyl-L-methionine-dependent methyltransferases superfamily protein)
